Solute transport > primary active transport > P-type ATPase superfamily > P5 family
Avicennia marina, MapMan bin assignment (PLAZA 5.0)

Identifier: 24.1.2.5
Parent bin: Solute transport > primary active transport > P-type ATPase superfamily
Child terms with annotated genes: Solute transport > primary active transport > P-type ATPase superfamily > P5 family > P5-type cation-transporting ATPase (MIA) (2)

Solute transport > primary active transport > P-type ATPase superfamily > P5 family > P5-type cation-transporting ATPase (MIA) (2):
- MSTRG.297
- MSTRG.8249
